# Solute transport > carrier-mediated transport > BART superfamily

Organism: Brassica rapa
Source: MapMan bin assignment (PLAZA 5.0)

Solute transport > carrier-mediated transport > BART superfamily > BASS family (13):
BraA02t06329Z BraA03t12148Z BraA03t14451Z BraA03t14607Z BraA03t14608Z BraA03t14610Z BraA03t14612Z BraA04t18424Z BraA05t19707Z BraA07t28489Z BraA07t31890Z BraA09t38280Z BraA09t40366Z

Solute transport > carrier-mediated transport > BART superfamily > AEC family (26):
BraA02t09379Z BraA02t06924Z BraA07t31294Z BraA05t20863Z BraA02t07109Z BraA07t31748Z BraA10t44328Z BraA02t08204Z BraA10t43533Z BraA07t30482Z BraA06t24802Z BraA03t10111Z BraA02t05259Z BraA07t29163Z BraA07t28144Z BraA07t31495Z BraA07t30724Z BraA10t44438Z BraA07t31790Z BraA07t31308Z BraA08t32337Z BraA09t36668Z BraA03t10607Z BraA09t36781Z BraA08t34768Z
BraA02t05943Z

Identifier: 24.2.5
Parent bin: Solute transport > carrier-mediated transport
Child terms with annotated genes: Solute transport > carrier-mediated transport > BART superfamily > BASS family (13); Solute transport > carrier-mediated transport > BART superfamily > AEC family (26)
